L-proline degradation into L-glutamate in Pyrrhoderma noxium

Class: Amino-acid degradation. Proteins placed by automatic annotation (unreviewed entries).

Sub-pathway: L-glutamate from L-proline
Step 2 of 2: L-glutamate gamma-semialdehyde dehydrogenase (EC 1.2.1.88). Genes: PNOK_0402800 (A0A286UP65)
  L-glutamate 5-semialdehyde + NAD(+) + H2O = L-glutamate + NADH + 2 H(+) [RHEA:30235]
